A KEGG organism pathway
Organism: Williamsoniiplasma luminosum (Prokaryotes > Bacteria > Mycoplasmatota > Williamsoniiplasma)
Projected from a reference pathway through KEGG orthologs, so not all of it need apply to this organism.

[Reactions]
  Phosphatidate => CDP-diacylglycerol. CTP + Phosphatidate <=> Diphosphate + CDP-diacylglycerol (R01799, EC 2.7.7.41). Catalysed by phosphatidate cytidylyltransferase: cdsA (ELUMI_v1c04480).
  sn-Glycero-3-phosphocholine => sn-Glycerol 3-phosphate + Choline. sn-Glycero-3-phosphocholine + H2O <=> Choline + sn-Glycerol 3-phosphate (R01030, EC 3.1.4.46). Catalysed by glycerophosphoryl diester phosphodiesterase: glpQ (ELUMI_v1c06730).
  sn-Glycerol 3-phosphate <=> Glycerone phosphate. sn-Glycerol 3-phosphate + NAD+ <=> Glycerone phosphate + NADH + H+ (R00842, EC 1.1.1.94). Catalysed by glycerol-3-phosphate dehydrogenase (NAD(P)+): gpsA (ELUMI_v1c07200).
  1-Acyl-sn-glycerol 3-phosphate => Phosphatidate. Phosphatidate + CoA <=> 1-Acyl-sn-glycerol 3-phosphate + Acyl-CoA (R02241, EC 2.3.1.51). Catalysed by 1-acyl-sn-glycerol-3-phosphate acyltransferase: plsC (ELUMI_v1c04520).
  sn-Glycerol 3-phosphate <=> Glycerone phosphate. sn-Glycerol 3-phosphate + NADP+ <=> Glycerone phosphate + NADPH + H+ (R00844, EC 1.1.1.94). Catalysed by glycerol-3-phosphate dehydrogenase (NAD(P)+): gpsA.
  sn-Glycerol 3-phosphate <=> Glycerone phosphate. sn-Glycerol 3-phosphate + Oxygen <=> Glycerone phosphate + Hydrogen peroxide (R00846, EC 1.1.3.21). Catalysed by glycerol-3-phosphate oxidase: glpO (ELUMI_v1c01790).
  sn-Glycerol 3-phosphate => 1-Acyl-sn-glycerol 3-phosphate. Acyl phosphate + sn-Glycerol 3-phosphate <=> 1-Acyl-sn-glycerol 3-phosphate + Orthophosphate (R12241, EC 2.3.1.275). Catalysed by acyl phosphate:glycerol-3-phosphate acyltransferase: plsY (ELUMI_v1c06160).
  sn-Glycero-3-phosphoethanolamine => Ethanolamine + sn-Glycerol 3-phosphate. sn-Glycero-3-phosphoethanolamine + H2O <=> Ethanolamine + sn-Glycerol 3-phosphate (R01470, EC 3.1.4.46). Catalysed by glycerophosphoryl diester phosphodiesterase: glpQ.
  CDP-diacylglycerol => Phosphatidylglycerophosphate. CDP-diacylglycerol + sn-Glycerol 3-phosphate <=> CMP + Phosphatidylglycerophosphate (R01801, EC 2.7.8.5). Catalysed by CDP-diacylglycerol---glycerol-3-phosphate 3-phosphatidyltransferase: pgsA (ELUMI_v1c02180).
  Phosphatidylglycerol => Cardiolipin. 2 Phosphatidylglycerol <=> Cardiolipin + Glycerol (R07390, EC 2.7.8.-). Catalysed by cardiolipin synthase A/B: cls (ELUMI_v1c02510).

This pathway is Glycerophospholipid metabolism - Williamsoniiplasma luminosum.
KEGG pathway elj00564
Class: Metabolism > Lipid metabolism
